One subsystem of EMBL GEMs Nitritalea halalkaliphila LW7, a genome-scale metabolic model of Nitritalea halalkaliphila LW7: 18 reactions and 10 genes.
The model file names no subsystems; reactions are grouped by the subsystem or pathway that their identifiers have in BiGG, VMH, KEGG or MetaCyc, so a group may be only a fragment of its pathway.

1. D-alanine-D-alanine dipeptidase, EC 3.4.13.22
   D-Alanyl-D-alanine + H2O → 2 D-Alanine  (cytosol)
   Genes: WP_009056219.1

2. D alanine D alanine dipeptidase, EC 3.4.13.22
   D-Alanyl-D-alanine + H2O → 2 D-Alanine  (periplasm)

3. Murein D,D-endopeptidase (murein5px4p) (periplasm)
   H2O + Two disacharide linked murein units, pentapeptide crosslinked tetrapeptide (A2pm->D-ala) (middle of chain) → Two linked disacharide pentapeptide and tetrapeptide murein units (uncrosslinked, middle of chain)  (periplasm)

4. Murein L,D-endopeptidase (murein3px3p) (periplasm)
   H2O + Two disacharide linked murein units, tripeptide crosslinked tripeptide (A2pm->A2pm) (middle of chain) → Two linked disacharide tripeptide murein units (uncrosslinked, middle of chain)  (periplasm)
   Genes: WP_009053512.1 or WP_009053762.1 or WP_009056539.1 or WP_009057049.1 or WP_083836513.1

5. Murein lytic transglycosylase (murein3p3p) (periplasm)
   Two linked disacharide tripeptide murein units (uncrosslinked, middle of chain) → 2 N-Acetyl-D-glucosamine(anhydrous)N-Acetylmuramyl-tripeptide  (periplasm)
   Genes: WP_009054416.1 or WP_009056843.1

6. N-Acetyl-D-glucosamine(anhydrous)N-Acetylmuramyl-tripeptide amidase (periplasm)
   N-Acetyl-D-glucosamine(anhydrous)N-Acetylmuramyl-tripeptide + H2O → L-alanine-D-glutamate-meso-2,6-diaminoheptanedioate + N-Acetyl-D-glucosamine(anhydrous)N-Acetylmuramic acid  (periplasm)
   Genes: WP_040670497.1

7. Tripeptide (LalaDgluMdap) transport via ABC system (periplasm)
   ATP [cytosol] + H2O [cytosol] + L-alanine-D-glutamate-meso-2,6-diaminoheptanedioate [periplasm] → L-alanine-D-glutamate-meso-2,6-diaminoheptanedioate [cytosol] + ADP [cytosol] + H+ [cytosol] + Phosphate [cytosol]

8. UDP-N-acetylmuramate:L-alanyl-gamma-D-glutamyl-meso-diaminopimelate ligase
   L-alanine-D-glutamate-meso-2,6-diaminoheptanedioate + ATP + UDP-N-acetylmuramate → ADP + H+ + Phosphate + UDP-N-acetylmuramoyl-L-alanyl-D-gamma-glutamyl-meso-2,6-diaminopimelate  (cytosol)
   Genes: WP_009053763.1

9. GlcNAc-anhMurNAc tripeptide transport in via proton symport (periplasm)
   N-Acetyl-D-glucosamine(anhydrous)N-Acetylmuramyl-tripeptide [periplasm] + H+ [periplasm] → N-Acetyl-D-glucosamine(anhydrous)N-Acetylmuramyl-tripeptide [cytosol] + H+ [cytosol]

10. N-Acetyl-D-glucosamine(anhydrous)N-Acetylmuramyl-tripeptide amidase
   N-Acetyl-D-glucosamine(anhydrous)N-Acetylmuramyl-tripeptide + H2O → L-alanine-D-glutamate-meso-2,6-diaminoheptanedioate + N-Acetyl-D-glucosamine(anhydrous)N-Acetylmuramic acid  (cytosol)
   Genes: WP_040670497.1

11. N-Acetyl-D-glucosamine(anhydrous)N-Acetylmuramyl beta -1,4-N-acetylglucosaminidase
   N-Acetyl-D-glucosamine(anhydrous)N-Acetylmuramic acid + H2O → N-Acetyl-D-glucosamine + 1,6-anhydrous-N-Acetylmuramate  (cytosol)

12. N-acetylglucosamine kinase, EC 2.7.1.59
   N-Acetyl-D-glucosamine + ATP → N-Acetyl-D-glucosamine 6-phosphate + ADP + H+  (cytosol)

13. 1,6-anhydrous-N-Acetylmuramate kinase
   1,6-anhydrous-N-Acetylmuramate + ATP + H2O → N-acetylmuramate 6-phosphate + ADP + H+  (cytosol)

14. Murein L,D-endopeptidase (murein5px3p) (periplasm)
   H2O + Two disacharide linked murein units, pentapeptide corsslinked tripeptide (A2pm->A2pm) (middle of chain) → Two linked disacharide pentapeptide and tripeptide murein units (uncrosslinked, middle of chain)  (periplasm)
   Genes: WP_009053512.1 or WP_009053762.1 or WP_009056539.1 or WP_009057049.1 or WP_083836513.1

15. Murein lytic transglycosylase (murein4p4p) (periplasm)
   Two linked disacharide tetrapeptide murein units (uncrosslinked, middle of chain) → 2 N-Acetyl-D-glucosamine(anhydrous)N-Acetylmuramyl-tetrapeptide  (periplasm)
   Genes: WP_009054416.1 or WP_009056843.1

16. N-Acetyl-D-glucosamine(anhydrous)N-Acetylmuramyl-tetrapeptide amidase (periplasm)
   N-Acetyl-D-glucosamine(anhydrous)N-Acetylmuramyl-tetrapeptide + H2O → L-alanine-D-glutamate-meso-2,6-diaminoheptanedioate-D-alanine + N-Acetyl-D-glucosamine(anhydrous)N-Acetylmuramic acid  (periplasm)
   Genes: WP_040670497.1

17. Tetrapeptide L,D-carboxypeptidase (periplasm)
   L-alanine-D-glutamate-meso-2,6-diaminoheptanedioate-D-alanine + H2O → L-alanine-D-glutamate-meso-2,6-diaminoheptanedioate + D-Alanine  (periplasm)

18. Murein lytic transglycosylase (murein4p3p) (periplasm)
   Two linked disacharide tetrapeptide and tripeptide murein units (uncrosslinked, middle of chain) → N-Acetyl-D-glucosamine(anhydrous)N-Acetylmuramyl-tripeptide + N-Acetyl-D-glucosamine(anhydrous)N-Acetylmuramyl-tetrapeptide  (periplasm)
   Genes: WP_009054416.1 or WP_009056843.1

Subsystem: Murein Recycling